Organism: Oncorhynchus kisutch. Proteins placed by automatic annotation (unreviewed entries).

Member: alkylglycerone-phosphate synthase (EC 2.5.1.26). Genes: AGPS (A0A8C7GX59)
  a long chain fatty alcohol + a 1-acylglycerone 3-phosphate = a 1-O-alkylglycerone 3-phosphate + a long-chain fatty acid + H(+) [RHEA:36171]
Member: alkylglycerone-phosphate synthase (EC 2.5.1.26). Genes: AGPS (A0A8C7GS60)
  a long chain fatty alcohol + a 1-acylglycerone 3-phosphate = a 1-O-alkylglycerone 3-phosphate + a long-chain fatty acid + H(+) [RHEA:36171]
  1-hexadecanoylglycerone 3-phosphate + hexadecan-1-ol = 1-O-hexadecylglycerone 3-phosphate + hexadecanoate + H(+) [RHEA:40659]
  1-hexadecanoylglycerone 3-phosphate + a long-chain fatty acid = a 1-acylglycerone 3-phosphate + hexadecanoate [RHEA:40727]
Member: alkylglycerone-phosphate synthase (EC 2.5.1.26). Genes: AGPS (A0A8C7GS57)
  a long chain fatty alcohol + a 1-acylglycerone 3-phosphate = a 1-O-alkylglycerone 3-phosphate + a long-chain fatty acid + H(+) [RHEA:36171]
  1-hexadecanoylglycerone 3-phosphate + a long-chain fatty acid = a 1-acylglycerone 3-phosphate + hexadecanoate [RHEA:40727]
  1-hexadecanoylglycerone 3-phosphate + hexadecan-1-ol = 1-O-hexadecylglycerone 3-phosphate + hexadecanoate + H(+) [RHEA:40659]

Pathway: ether lipid biosynthesis (glycerolipid metabolism) in Oncorhynchus kisutch.
